Organism: Acidaminococcus intestini RyC-MR95, genome GCF_000230275.1 (Negativicutes); 11 of 21 orthologous groups of one pathway present.

- TufA, Translation elongation factor EF-Tu, a GTPase (COG0050): ACIN_RS10745 (WP_014129083.1, 395 aa)
- Pth, Peptidyl-tRNA hydrolase (COG0193; EC 3.1.1.29): ACIN_RS02575 (WP_014128200.1, 224 aa)
- PrfA, Protein chain release factor RF1 (COG0216): ACIN_RS02610 (WP_009015487.1, 359 aa)
- Efp, Translation elongation factor P (EF-P)/translation initiation factor 5A (eIF-5A) (COG0231): ACIN_RS05670 (WP_009014713.1, 185 aa)
- Tsf, Translation elongation factor EF-Ts (COG0264): ACIN_RS07785 (WP_009015754.1, 293 aa)
- InfC, Translation initiation factor IF-3 (COG0290): ACIN_RS04275 (WP_226828431.1, 167 aa)
- InfA, Translation initiation factor IF-1 (COG0361): ACIN_RS11240 (WP_009015367.1, 72 aa)
- FusA, Translation elongation factor EF-G, a GTPase (COG0480): ACIN_RS01860 (WP_009016005.1, 689 aa), ACIN_RS03260 (WP_002602099.1, 639 aa), ACIN_RS11365 (WP_009016333.1, 694 aa)
- InfB, Translation initiation factor IF-2, a GTPase (COG0532): ACIN_RS07660 (WP_016459449.1, 854 aa)
- PrfB, Protein chain release factor PrfB (COG1186): ACIN_RS08270 (WP_014128780.1, 366 aa)
- PrfC, Peptide chain release factor RF-3 (COG4108): ACIN_RS05525 (WP_009014741.1, 536 aa)
Not found in this genome: SUI1 (COG0023), SUI2 (COG1093), GCD2 (COG1184), eRF1 (COG1503), GCD7 (COG1601), TIF6 (COG1976), EFB1 (COG2092), SelB (COG3276), TEF1 (COG5256), GCD11 (COG5257)

Pathway or system: Translation factors.
